A KEGG organism pathway
Organism: Alternaria dauci (Eukaryotes > Fungi > Ascomycetes > Dothideomycetes)
Derived from the reference map by orthology, which does not show that the pathway is active here.

## Interactions and regulation (reference wiring, genes placed by orthology)
* Key: -> activation, -| inhibition, => induced expression, =| repressed expression, --- binding, -+- dissociation, ..> indirect effect, -/- lost interaction, ... state change.
* D-Glucose is linked to ACET3X_002076/ACET3X_004337/ACET3X_005770 (relation type not given)
* ACET3X_002076/ACET3X_004337/ACET3X_005770 -> ACET3X_007472
* ACET3X_000646/ACET3X_002540/ACET3X_007293 -> ACET3X_007472
* ACET3X_006868 --- ACET3X_006465
* the complex of ACET3X_009000 + ACET3X_007723 -| the complex of ACET3X_000664 group (ACET3X_000664, ACET3X_000539, ACET3X_003593, ACET3X_001289, ACET3X_005494, ACET3X_003326, ACET3X_003247, ACET3X_004999) + ACET3X_006863
* ACET3X_001537 -> ACET3X_005898 (phosphorylation)
* ACET3X_003631 -| ACET3X_001537 (phosphorylation)
* ACET3X_004966 -| the complex of ACET3X_007637 + ACET3X_004961 + ACET3X_009202 + ACET3X_004529; ACET3X_002421
* ACET3X_002421 -> ACET3X_001537 (indirect effect)
* ACET3X_004966 -| the complex of ACET3X_007637 + ACET3X_004961 + ACET3X_009202 + ACET3X_004529
* ACET3X_003648/ACET3X_005331 -| ACET3X_007071 (phosphorylation)
* ACET3X_001537 -> ACET3X_008023 (phosphorylation)
* ACET3X_008023 --- ACET3X_009874 group (ACET3X_009874, ACET3X_008232, ACET3X_006576, ACET3X_001200, ACET3X_006261, ACET3X_009858)
* ACET3X_009874 group --- ACET3X_003305 group (ACET3X_003305, ACET3X_008096, ACET3X_007746, ACET3X_007391, ACET3X_005823, ACET3X_002814)
* ACET3X_009794 -> ACET3X_000396 (phosphorylation)
* ACET3X_000396 => ACET3X_002427
* the complex of ACET3X_003176 + ACET3X_004434/ACET3X_002636 -> ACET3X_009202 (indirect effect)
* ACET3X_001712 --- ACET3X_003305 group
* the complex of ACET3X_007444 + ACET3X_001988 -> ACET3X_003305 group (phosphorylation)

## Genes
* ACET3X_007472 (96087794): adenylate cyclase [K01768; EC 4.6.1.1]
* ACET3X_007367 (96087689): checkpoint serine/threonine-protein kinase [K02178; EC 2.7.11.1]
* ACET3X_003305 (96083627): DNA replication licensing factor MCM5 [K02209; EC 5.6.2.3]
* ACET3X_008096 (96088418): DNA replication licensing factor MCM7 [K02210; EC 5.6.2.3]
* ACET3X_007746 (96088068): DNA replication licensing factor MCM4 [K02212; EC 5.6.2.3]
* ACET3X_008023 (96088345): cell division control protein 6 [K02213]
* ACET3X_007444 (96087766): cell division control protein 7 [K02214; EC 2.7.11.1]
* ACET3X_004033 (96084355): serine/threonine-protein kinase CHEK1 [K02216; EC 2.7.11.1]
* ACET3X_001988 (96082310): regulatory subunit for Cdc7p protein kinase [K02309]
* ACET3X_004966 (96085288): separase [K02365; EC 3.4.22.49]
* ACET3X_009000 (96089322): mitotic spindle assembly checkpoint protein MAD2 [K02537]
* ACET3X_007391 (96087713): DNA replication licensing factor MCM2 [K02540; EC 5.6.2.3]
* ACET3X_005823 (96086145): DNA replication licensing factor MCM3 [K02541; EC 5.6.2.3]
* ACET3X_002814 (96083136): DNA replication licensing factor MCM6 [K02542; EC 5.6.2.3]
* ACET3X_009874 (96090196): origin recognition complex subunit 1 [K02603]
* ACET3X_008232 (96088554): origin recognition complex subunit 2 [K02604]
* ACET3X_006576 (96086898): origin recognition complex subunit 3 [K02605]
* ACET3X_001200 (96081522): origin recognition complex subunit 4 [K02606]
* ACET3X_006261 (96086583): origin recognition complex subunit 5 [K02607]
* ACET3X_009858 (96090180): origin recognition complex subunit 6 [K02608]
* ACET3X_006868 (96087190): cell cycle checkpoint protein [K02830; EC 3.1.11.2]
* ACET3X_003631 (96083953): mitosis inhibitor protein kinase SWE1 [K03114; EC 2.7.11.1]
* ACET3X_000664 (96080986): anaphase-promoting complex subunit 1 [K03348]
* ACET3X_000539 (96080861): anaphase-promoting complex subunit 2 [K03349]
* ACET3X_003593 (96083915): anaphase-promoting complex subunit 3 [K03350]
* ACET3X_001289 (96081611): anaphase-promoting complex subunit 4 [K03351]
* ACET3X_005494 (96085816): anaphase-promoting complex subunit 5 [K03352]
* ACET3X_003326 (96083648): anaphase-promoting complex subunit 6 [K03353]
* ACET3X_003247 (96083569): anaphase-promoting complex subunit 8 [K03355]
* ACET3X_004999 (96085321): anaphase-promoting complex subunit 11 [K03358]
* ACET3X_006863 (96087185): cell division cycle 20, cofactor of APC complex [K03363]
* ACET3X_004434 (96084756): serine/threonine-protein phosphatase 2A regulatory subunit A [K03456]
* ACET3X_003648 (96083970): protein kinase A [K04345; EC 2.7.11.11]
* ACET3X_005331 (96085653): protein kinase A [K04345; EC 2.7.11.11]
* ACET3X_002636 (96082958): serine/threonine-protein phosphatase 2A catalytic subunit [K04382; EC 3.1.3.16]
* ACET3X_001537 (96081859): cyclin-dependent kinase [K04563; EC 2.7.11.22]
* ACET3X_002076 (96082398): guanine nucleotide-binding protein G(i) subunit alpha [K04630]
* ACET3X_004337 (96084659): guanine nucleotide-binding protein G(i) subunit alpha [K04630]
* ACET3X_005770 (96086092): guanine nucleotide-binding protein G(i) subunit alpha [K04630]
* ACET3X_005048 (96085370): serine/threonine-protein phosphatase PP1 catalytic subunit [K06269; EC 3.1.3.16]
* ACET3X_005590 (96085912): serine/threonine-protein phosphatase PP1 catalytic subunit [K06269; EC 3.1.3.16]
* ACET3X_001712 (96082034): cell division control protein 45 [K06628]
* ACET3X_004961 (96085283): structural maintenance of chromosome 1 [K06636]
* ACET3X_002421 (96082743): cell division cycle 14 [K06639; EC 3.1.3.16, 3.1.3.48]
* ACET3X_005898 (96086220): regulatory protein SWI6 [K06648]
* ACET3X_002427 (96082749): G2/mitotic-specific cyclin 3/4 [K06659]
* ACET3X_006465 (96086787): cell cycle checkpoint protein [K06662]
* ACET3X_007637 (96087959): structural maintenance of chromosome 3 (chondroitin sulfate proteoglycan 6) [K06669]
* ACET3X_004529 (96084851): cohesin complex subunit SA-1/2 [K06671]
* ACET3X_007723 (96088045): mitotic spindle assembly checkpoint protein MAD1 [K06679]
* ACET3X_000240 (96080562): serine/threonine-protein kinase mTOR [K07203; EC 2.7.11.1]
* ACET3X_000646 (96080968): GTPase KRas [K07827]
* ACET3X_002540 (96082862): GTPase KRas [K07827]
* ACET3X_007293 (96087615): GTPase KRas [K07827]
* ACET3X_000885 (96081207): MFS transporter, SP family, sugar:H+ symporter [K08139]
* ACET3X_002172 (96082494): MFS transporter, SP family, sugar:H+ symporter [K08139]
* ACET3X_003588 (96083910): MFS transporter, SP family, sugar:H+ symporter [K08139]
* ACET3X_004019 (96084341): MFS transporter, SP family, sugar:H+ symporter [K08139]
* ACET3X_004592 (96084914): MFS transporter, SP family, sugar:H+ symporter [K08139]
* ACET3X_007062 (96087384): MFS transporter, SP family, sugar:H+ symporter [K08139]
* ACET3X_007830 (96088152): MFS transporter, SP family, sugar:H+ symporter [K08139]
* ACET3X_008050 (96088372): MFS transporter, SP family, sugar:H+ symporter [K08139]
* ACET3X_008581 (96088903): MFS transporter, SP family, sugar:H+ symporter [K08139]
* ACET3X_007091 (96087413): meiotic recombination protein DMC1 [K10872]
* ACET3X_003097 (96083419): meiotic recombination protein SPO11 [K10878]
* ACET3X_003176 (96083498): serine/threonine-protein phosphatase 2A regulatory subunit B' [K11584]
* ACET3X_009171 (96089493): carbon catabolite-derepressing protein kinase [K12761; EC 2.7.11.1]
* ACET3X_009794 (96090116): meiosis induction protein kinase IME2/SME1 [K12765; EC 2.7.11.1]
* ACET3X_007071 (96087393): serine/threonine-protein kinase RIM15 [K12767; EC 2.7.11.36]
* ACET3X_000396 (96080718): meiosis-specific transcription factor NDT80 [K12769]
* ACET3X_009202 (96089524): meiotic recombination protein REC8, fungi type [K12780]

This pathway is Meiosis - yeast - Alternaria dauci.
KEGG pathway adac04113
Class: Cellular Processes > Cell growth and death
